Riboflavin metabolism in Andreprevotia chitinilytica DSM 18519
Subsystem of EMBL GEMs Andreprevotia chitinilytica DSM 18519, a genome-scale metabolic model of Andreprevotia chitinilytica DSM 18519. It holds 3 reactions and 4 genes.
The model file names no subsystems; reactions are grouped by the subsystem or pathway that their identifiers have in BiGG, VMH, KEGG or MetaCyc, so a group may be only a fragment of its pathway.

1. ACP1 FMN, EC 3.1.3.2
   FMN + H2O → Phosphate + Riboflavin  (cytosol)
   Genes: WP_084186761.1

2. GTP cyclohydrolase II
   GTP + 3 H2O → Formate + 2 H+ + Diphosphate + 2 5 Diamino 6 hydroxy 4 5 phosphoribosylamino pyrimidine  (cytosol)
   Genes: WP_035052348.1 or WP_084187029.1

3. Diaminohydroxyphosphoribosylaminopyrimidine deaminase
   H+ + H2O + 2 5 Diamino 6 hydroxy 4 5 phosphoribosylamino pyrimidine → 5-Amino-6-(5'-phosphoribosylamino)uracil + Ammonium  (cytosol)
   Genes: WP_035051536.1